Organism: Cottoperca gobio. Proteins placed by automatic annotation (unreviewed entries).

Member: hyaluronan synthase (EC 2.4.1.212). Genes: has2 (A0A6J2RAT3)
  [hyaluronan](n) + UDP-N-acetyl-alpha-D-glucosamine = N-acetyl-beta-D-glucosaminyl-(1->4)-[hyaluronan](n) + UDP + H(+) [RHEA:20465]
  N-acetyl-beta-D-glucosaminyl-(1->4)-[hyaluronan](n) + UDP-alpha-D-glucuronate = [hyaluronan](n+1) + UDP + H(+) [RHEA:12528]

Pathway: hyaluronan biosynthesis (glycan biosynthesis) in Cottoperca gobio.
